thiamine salvage III

Organism: Olea europaea var. sylvestris
Source: Oeuropaea_sylvestrisCyc enzyme list, placed on PMN pathways by enzyme name (computationally predicted pathway/genome database)

Reaction steps:
1. thiamine + ATP => H+ + thiamine diphosphate + AMP (EC 2.7.6.2; THIAMIN-PYROPHOSPHOKINASE-RXN)
   enzyme: thiamine pyrophosphokinase, encoded by Oeu060631.1, Oeu032104.1

Genes (2): Oeu060631.1, Oeu032104.1

Identifier: PWY-6898
Synonyms: thiamin salvage III
Pathway class: Thiamine Diphosphate Salvage
Evidence in the reference record: computational
